A KEGG organism pathway
Organism: Borrelia chilensis (Prokaryotes > Bacteria > Spirochaetota > Borreliella)
The steps and any description are KEGG's general ones. This genome's genes are matched to them by orthology.

[Reactions]
- D-Glucose 1-phosphate => UDP-glucose. UTP + D-Glucose 1-phosphate <=> Diphosphate + UDP-glucose (R00289, EC 2.7.7.9). Catalysed by UTP--glucose-1-phosphate uridylyltransferase: OY14_01015, OY14_00015.
- Starch => D-Glucose 1-phosphate. Starch + Orthophosphate <=> Amylose + D-Glucose 1-phosphate (R02111, EC 2.4.1.1). Catalysed by 4-alpha-glucanotransferase: OY14_00800.
- D-Glucose 1-phosphate <=> D-Glucose 6-phosphate (R08639, EC 5.4.2.2). Catalysed by phosphoglucomutase: OY14_00020.
- D-Glucose 6-phosphate <=> D-Fructose 6-phosphate (R00771, EC 5.3.1.9). Catalysed by glucose-6-phosphate isomerase: pgi (OY14_03655).
- alpha,alpha-Trehalose => alpha,alpha'-Trehalose 6-phosphate. alpha,alpha-Trehalose + Protein N(pi)-phospho-L-histidine <=> alpha,alpha'-Trehalose 6-phosphate + Protein histidine (R02780, EC 2.7.1.201). Catalysed by sugar PTS system EIIA component: OY14_02765.
- Cellobiose => 6-Phospho-beta-D-glucosyl-(1,4)-D-glucose. Protein N(pi)-phospho-L-histidine + Cellobiose <=> Protein histidine + 6-Phospho-beta-D-glucosyl-(1,4)-D-glucose (R11172, EC 2.7.1.205). Catalysed by cellobiose PTS system EIIA component: OY14_04315; cellobiose PTS system EIIB component: OY14_04320; cellobiose PTS system EIIC component: OY14_04310.
- Maltose => Maltose 6'-phosphate. Protein N(pi)-phospho-L-histidine + Maltose <=> Protein histidine + Maltose 6'-phosphate (R04111, EC 2.7.1.208). Catalysed by sugar PTS system EIIA component: OY14_02765; maltose/glucose PTS system EIICB component: OY14_03230, OY14_00565, OY14_04290.
- Maltose => D-Glucose + Amylose. Amylose + n D-Glucose <=> n Maltose (R05196, EC 2.4.1.25). Catalysed by 4-alpha-glucanotransferase: OY14_00800.

This pathway is Starch and sucrose metabolism - Borrelia chilensis.
KEGG pathway bchi00500
Class: Metabolism > Carbohydrate metabolism
